# Phenylpropanoid biosynthesis - Salvia miltiorrhiza (redroot sage)
KEGG pathway smil00940
Organism: Salvia miltiorrhiza (redroot sage) (Eukaryotes > Plants > Eudicots > Mint family)
Projected from a reference pathway through KEGG orthologs, so not all of it need apply to this organism.
Only part of this genome's gene assignments is listed here.
Class: Metabolism > Biosynthesis of other secondary metabolites

Reactions
- L-Phenylalanine => trans-Cinnamate. L-Phenylalanine <=> trans-Cinnamate + Ammonia (R00697, EC 4.3.1.24). Catalysed by phenylalanine ammonia-lyase: 130997738, 131020540.
- 4-Coumarate => p-Coumaroyl-CoA. ATP + 4-Coumarate + CoA <=> AMP + Diphosphate + p-Coumaroyl-CoA (R01616, EC 6.2.1.12). Catalysed by 4-coumarate--CoA ligase: 130987796, 130988706, 131008582.
- p-Coumaroyl-CoA => 4-Coumaroylshikimate. p-Coumaroyl-CoA + Shikimate <=> CoA + 4-Coumaroylshikimate (R02416, EC 2.3.1.133). Catalysed by shikimate O-hydroxycinnamoyltransferase: 130986089, 130986784, 130987806, 130987807, 130987884, 130988054, 130988482, 130992999, 130997148, 130999674, 130999712, 130999721, 131003989, 131020451, 131026175.
- 5-O-Caffeoylshikimic acid => Caffeoyl-CoA. 5-O-Caffeoylshikimic acid + CoA <=> Caffeoyl-CoA + Shikimate (R07433, EC 2.3.1.133). Catalysed by shikimate O-hydroxycinnamoyltransferase: 130986089, 130986784, 130987806, 130987807, 130987884, 130988054, 130988482, 130992999, 130997148, 130999674, 130999712, 130999721, 131003989, 131020451, 131026175.
- Caffeoyl-CoA => Feruloyl-CoA. S-Adenosyl-L-methionine + Caffeoyl-CoA <=> S-Adenosyl-L-homocysteine + Feruloyl-CoA (R01942, EC 2.1.1.104). Catalysed by caffeoyl-CoA O-methyltransferase: 130988489, 130988495, 131014790.
- Coniferyl aldehyde => 5-Hydroxyconiferaldehyde. Coniferyl aldehyde + NADPH + H+ + Oxygen <=> 5-Hydroxyconiferaldehyde + NADP+ + H2O (R06572, EC 1.14.13.-). Catalysed by ferulate-5-hydroxylase: 130986685, 131000998, 131021661.
- 5-Hydroxyconiferaldehyde => Sinapoyl aldehyde. 5-Hydroxyconiferaldehyde + S-Adenosyl-L-methionine <=> Sinapoyl aldehyde + S-Adenosyl-L-homocysteine (R06576, EC 2.1.1.68). Catalysed by caffeic acid 3-O-methyltransferase / acetylserotonin O-methyltransferase / flavone 3'-O-methyltransferase: 130993304, 130999983.
- trans-Cinnamate => Cinnamoyl-CoA. ATP + trans-Cinnamate + CoA <=> AMP + Diphosphate + Cinnamoyl-CoA (R02255, EC 6.2.1.12). Catalysed by 4-coumarate--CoA ligase: 130987796, 130988706, 131008582.
- p-Coumaroyl-CoA => p-Coumaroyl quinic acid. p-Coumaroyl-CoA + Quinate <=> CoA + p-Coumaroyl quinic acid (R07432, EC 2.3.1.133). Catalysed by shikimate O-hydroxycinnamoyltransferase: 130986089, 130986784, 130987806, 130987807, 130987884, 130988054, 130988482, 130992999, 130997148, 130999674, 130999712, 130999721, 131003989, 131020451, 131026175.
- Chlorogenate => Caffeoyl-CoA. Caffeoyl-CoA + Quinate <=> CoA + Chlorogenate (R01945, EC 2.3.1.133). Catalysed by shikimate O-hydroxycinnamoyltransferase: 130986089, 130986784, 130987806, 130987807, 130987884, 130988054, 130988482, 130992999, 130997148, 130999674, 130999712, 130999721, 131003989, 131020451, 131026175.
- Caffeyl alcohol => Coniferyl alcohol. Caffeyl alcohol + S-Adenosyl-L-methionine <=> Coniferyl alcohol + S-Adenosyl-L-homocysteine (R06575, EC 2.1.1.68). Catalysed by caffeic acid 3-O-methyltransferase / acetylserotonin O-methyltransferase / flavone 3'-O-methyltransferase: 130993304, 130999983.
- Coniferyl alcohol => Coniferin. UDP-glucose + Coniferyl alcohol <=> UDP + Coniferin (R02594, EC 2.4.1.111). Catalysed by coniferyl-alcohol glucosyltransferase: 131023919.
- Coniferyl alcohol <=> Guaiacyl lignin (R02596, EC 1.11.1.7). Catalysed by peroxidase: 130985395, 130986597, 130988363, 130988791, 130993534, 130993695, 130995968, 130996620, 131000068, 131004559, 131009264, 131016163, 131016241, 131021342, 131021695; peroxiredoxin 6: 131024707.
- Coniferyl alcohol => 5-Hydroxyconiferyl alcohol. Coniferyl alcohol + NADPH + H+ + Oxygen <=> 5-Hydroxyconiferyl alcohol + NADP+ + H2O (R06573, EC 1.14.13.-). Catalysed by ferulate-5-hydroxylase: 130986685, 131000998, 131021661.
- 5-Hydroxyconiferyl alcohol => Sinapyl alcohol. 5-Hydroxyconiferyl alcohol + S-Adenosyl-L-methionine <=> Sinapyl alcohol + S-Adenosyl-L-homocysteine (R06577, EC 2.1.1.68). Catalysed by caffeic acid 3-O-methyltransferase / acetylserotonin O-methyltransferase / flavone 3'-O-methyltransferase: 130993304, 130999983.
- Sinapyl alcohol => Syringin. UDP-glucose + Sinapyl alcohol <=> UDP + Syringin (R03605, EC 2.4.1.111). Catalysed by coniferyl-alcohol glucosyltransferase: 131023919.
- Sinapyl alcohol <=> Syringyl lignin (R03919, EC 1.11.1.7). Catalysed by peroxidase: 130985395, 130986597, 130988363, 130988791, 130993534, 130993695, 130995968, 130996620, 131000068, 131004559, 131009264, 131016163, 131016241, 131021342, 131021695; peroxiredoxin 6: 131024707.
- 5-Hydroxyconiferyl alcohol <=> 5-Hydroxy-guaiacyl lignin (R07443, EC 1.11.1.7). Catalysed by peroxidase: 130985395, 130986597, 130988363, 130988791, 130993534, 130993695, 130995968, 130996620, 131000068, 131004559, 131009264, 131016163, 131016241, 131021342, 131021695; peroxiredoxin 6: 131024707.
- Caffeic aldehyde => Coniferyl aldehyde. Caffeic aldehyde + S-Adenosyl-L-methionine <=> Coniferyl aldehyde + S-Adenosyl-L-homocysteine (R06574, EC 2.1.1.68). Catalysed by caffeic acid 3-O-methyltransferase / acetylserotonin O-methyltransferase / flavone 3'-O-methyltransferase: 130993304, 130999983.
- Ferulate => Feruloyl-CoA. ATP + Ferulate + CoA <=> AMP + Diphosphate + Feruloyl-CoA (R02194, EC 6.2.1.12). Catalysed by 4-coumarate--CoA ligase: 130987796, 130988706, 131008582.
- 5-Hydroxyferuloyl-CoA => Sinapoyl-CoA. 5-Hydroxyferuloyl-CoA + S-Adenosyl-L-methionine <=> Sinapoyl-CoA + S-Adenosyl-L-homocysteine (R06578, EC 2.1.1.104). Catalysed by caffeoyl-CoA O-methyltransferase: 130988489, 130988495, 131014790.
- Sinapate => Sinapoyl-CoA. ATP + Sinapate + CoA <=> AMP + Diphosphate + Sinapoyl-CoA (R02221, EC 6.2.1.12). Catalysed by 4-coumarate--CoA ligase: 130987796, 130988706, 131008582.
- Ferulate => 5-Hydroxyferulic acid. Ferulate + NADPH + H+ + Oxygen <=> 5-Hydroxyferulic acid + NADP+ + H2O (R07440, EC 1.14.13.-). Catalysed by ferulate-5-hydroxylase: 130986685, 131000998, 131021661.
- 5-Hydroxyferulic acid => Sinapate. S-Adenosyl-L-methionine + 5-Hydroxyferulic acid <=> S-Adenosyl-L-homocysteine + Sinapate (R02379, EC 2.1.1.68). Catalysed by caffeic acid 3-O-methyltransferase / acetylserotonin O-methyltransferase / flavone 3'-O-methyltransferase: 130993304, 130999983.
- 5-Hydroxyferulic acid => 5-Hydroxyferuloyl-CoA. 5-Hydroxyferulic acid + CoA + ATP <=> 5-Hydroxyferuloyl-CoA + AMP + Diphosphate (R06583, EC 6.2.1.12). Catalysed by 4-coumarate--CoA ligase: 130987796, 130988706, 131008582.
- Caffeate => Caffeoyl-CoA. ATP + Caffeate + CoA <=> AMP + Diphosphate + Caffeoyl-CoA (R01943, EC 6.2.1.12). Catalysed by 4-coumarate--CoA ligase: 130987796, 130988706, 131008582.
- Caffeate => Ferulate. S-Adenosyl-L-methionine + Caffeate <=> S-Adenosyl-L-homocysteine + Ferulate (R03366, EC 2.1.1.68). Catalysed by caffeic acid 3-O-methyltransferase / acetylserotonin O-methyltransferase / flavone 3'-O-methyltransferase: 130993304, 130999983.
- 4-Coumaryl alcohol => 4-Hydroxycinnamyl alcohol 4-D-glucoside. UDP-glucose + 4-Coumaryl alcohol <=> UDP + 4-Hydroxycinnamyl alcohol 4-D-glucoside (R04005, EC 2.4.1.111). Catalysed by coniferyl-alcohol glucosyltransferase: 131023919.
- 4-Coumaryl alcohol <=> p-Hydroxyphenyl lignin (R04007, EC 1.11.1.7). Catalysed by peroxidase: 130985395, 130986597, 130988363, 130988791, 130993534, 130993695, 130995968, 130996620, 131000068, 131004559, 131009264, 131016163, 131016241, 131021342, 131021695; peroxiredoxin 6: 131024707.
- 5-O-Caffeoylshikimic acid => Caffeate. 5-O-Caffeoylshikimic acid + H2O <=> Caffeate + Shikimate (R10701, EC 3.1.1.-). Catalysed by caffeoylshikimate esterase: 130995368, 131023944.

Modules complete in this genome
- Flavanone biosynthesis, phenylalanine => naringenin (M00137)
- Monolignol biosynthesis, phenylalanine/tyrosine => monolignol (M00039)
